Organism: Salegentibacter mishustinae. Proteins placed by automatic annotation (unreviewed entries).

Sub-pathway: glutathione from L-cysteine and L-glutamate
Step 2 of 2: glutathione synthase (EC 6.3.2.3). Genes: gshB (APR42_12620, A0A0Q9Z666)
  gamma-L-glutamyl-L-cysteine + glycine + ATP = glutathione + ADP + phosphate + H(+) [RHEA:13557]

Pathway: glutathione biosynthesis (sulfur metabolism) in Salegentibacter mishustinae.
